# Protein homeostasis > protein storage > seed storage protein activities > 2S albumin seed storage protein (SESA)

Organism: Arabidopsis thaliana
Source: MapMan bin assignment (MapMan store resource 532)

Genes assigned to this bin (5):
- SESA4 (seed storage albumin 4)
- SESA5 (seed storage albumin 5)
- SESA3 (seed storage albumin 3)
- SESA2 (seed storage albumin 2)
- SESA1 (seed storage albumin 1)

Identifier: 19.5.1.1
Parent bin: Protein homeostasis > protein storage > seed storage protein activities
